Protein lipoylation via endogenous pathway in Georgenia muralis

Class: Protein modification. Proteins placed by automatic annotation (unreviewed entries).

Sub-pathway: protein N(6)-(lipoyl)lysine from octanoyl-[acyl-carrier-protein]
Step 1 of 2: lipoyl(octanoyl) transferase (EC 2.3.1.181). Genes: lipB (EDD32_3239, A0A3N4ZBQ1)
  octanoyl-[ACP] + L-lysyl-[protein] = N(6)-octanoyl-L-lysyl-[protein] + holo-[ACP] + H(+) [RHEA:17665]
Step 2 of 2: lipoyl synthase (EC 2.8.1.8). Genes: lipA (EDD32_3240, A0A3N5AAP4)
  [[Fe-S] cluster scaffold protein carrying a second [4Fe-4S](2+) cluster] + N(6)-octanoyl-L-lysyl-[protein] + 2 oxidized [2Fe-2S]-[ferredoxin] + 2 S-adenosyl-L-methionine + 4 H(+) = [[Fe-S] cluster scaffold protein] + N(6)-[(R)-dihydrolipoyl]-L-lysyl-[protein] + 4 Fe(3+) + 2 hydrogen sulfide + 2 5'-deoxyadenosine + 2 L-methionine + 2 reduced [2Fe-2S]-[ferredoxin] [RHEA:16585]
